Organism: Spirodela polyrhiza
Source: MapMan bin assignment (MapMan store resource 545)

Genes assigned to this bin (6):
spipo0g0107100, spipo0g0137200, spipo0g0144000, spipo21g0010400, spipo26g0006000, spipo5g0073800

MapMan bin: Phytohormone action > auxin > biosynthesis > indole-3-pyruvic acid (IPyA) pathway > flavin-dependent monooxygenase (YUCCA)
Identifier: 11.2.1.1.2
Parent bin: Phytohormone action > auxin > biosynthesis > indole-3-pyruvic acid (IPyA) pathway
